Organism: Collimonas arenae. Proteins placed by automatic annotation (unreviewed entries).

Sub-pathway: 2,5-dioxopentanoate from D-glucarate
Step 1 of 2: glucarate dehydratase (EC 4.2.1.40). Genes: LT85_0825 (A0A0A1F872), gudD (CAter282_0714, A0A127QEM8)
  D-glucarate = 5-dehydro-4-deoxy-D-glucarate + H2O [RHEA:14573]
Step 2 of 2: 5-dehydro-4-deoxyglucarate dehydratase (EC 4.2.1.41). Genes: LT85_0228 (A0A0A1F3U7), kdgD (CAter282_3461, A0A127QM63)
  5-dehydro-4-deoxy-D-glucarate + H(+) = 2,5-dioxopentanoate + CO2 + H2O [RHEA:24608]

Pathway: D-glucarate degradation (carbohydrate acid metabolism) in Collimonas arenae.
